# Valine, leucine and isoleucine degradation - Thauera sp. GDN1
KEGG pathway thag00280
Organism: Thauera sp. GDN1 (Prokaryotes > Bacteria > Betaproteobacteria > Thauera)
Projected from a reference pathway through KEGG orthologs, so not all of it need apply to this organism.
Only part of this genome's gene assignments is listed here.
Class: Metabolism > Amino acid metabolism

## Leucine degradation, leucine => acetoacetate + acetyl-CoA (module M00036, partly present)
Step 1: L-Leucine <=> 4-Methyl-2-oxopentanoate. L-Leucine + 2-Oxoglutarate <=> 4-Methyl-2-oxopentanoate + L-Glutamate (R01090, EC 2.6.1.42). Catalysed by branched-chain amino acid aminotransferase: ilvE (CKCBHOJB_02927).
Step 2: 4-Methyl-2-oxopentanoate + Enzyme N6-(lipoyl)lysine => [Dihydrolipoyllysine-residue (2-methylpropanoyl)transferase] S-(3-methylbutanoyl)dihydrolipoyllysine. Reaction R07601 then R07602.
Step 3: [Dihydrolipoyllysine-residue (2-methylpropanoyl)transferase] S-(3-methylbutanoyl)dihydrolipoyllysine => 3-Methylbutanoyl-CoA + Enzyme N6-(dihydrolipoyl)lysine. Reaction R04097.
Step 4: Enzyme N6-(dihydrolipoyl)lysine => Enzyme N6-(lipoyl)lysine. Enzyme N6-(dihydrolipoyl)lysine + NAD+ <=> Enzyme N6-(lipoyl)lysine + NADH + H+ (R07618, EC 1.8.1.4). Catalysed by dihydrolipoyl dehydrogenase: lpdA_1 (CKCBHOJB_01200), lpd (CKCBHOJB_01759), lpdA_2 (CKCBHOJB_02063).
Step 5: From the product of step 3: 3-Methylbutanoyl-CoA => 3-Methylcrotonyl-CoA. 3-Methylbutanoyl-CoA + FAD <=> 3-Methylcrotonyl-CoA + FADH2 (R04095, EC 1.3.8.4). Catalysed by isovaleryl-CoA dehydrogenase: bcd (CKCBHOJB_03196).
Step 6: 3-Methylcrotonyl-CoA => 3-Methylglutaconyl-CoA. ATP + 3-Methylcrotonyl-CoA + HCO3- <=> ADP + Orthophosphate + 3-Methylglutaconyl-CoA (R04138, EC 6.4.1.4). Catalysed by 3-methylcrotonyl-CoA carboxylase beta subunit: CKCBHOJB_03195.
Step 7: 3-Methylglutaconyl-CoA <=> (S)-3-Hydroxy-3-methylglutaryl-CoA. (S)-3-Hydroxy-3-methylglutaryl-CoA <=> 3-Methylglutaconyl-CoA + H2O (R02085, EC 4.2.1.18). Catalysed by methylglutaconyl-CoA hydratase: echA8_3 (CKCBHOJB_01109), echA8_5 (CKCBHOJB_03194).
Step 8: (S)-3-Hydroxy-3-methylglutaryl-CoA => Acetoacetate. (S)-3-Hydroxy-3-methylglutaryl-CoA <=> Acetyl-CoA + Acetoacetate (R01360, EC 4.1.3.4). Catalysed by hydroxymethylglutaryl-CoA lyase: liuE (CKCBHOJB_03190).

## Propanoyl-CoA metabolism, propanoyl-CoA => succinyl-CoA (module M00741, partly present)
Step 1: Propanoyl-CoA => (S)-Methylmalonyl-CoA. ATP + Propanoyl-CoA + HCO3- <=> ADP + Orthophosphate + (S)-Methylmalonyl-CoA (R01859, EC 6.4.1.3). Catalysed by propionyl-CoA carboxylase alpha subunit: accA1 (CKCBHOJB_00875); propionyl-CoA carboxylase beta subunit: pccB (CKCBHOJB_00874).
Step 2: (S)-Methylmalonyl-CoA <=> (R)-Methylmalonyl-CoA. Reaction R02765.
Step 3: (R)-Methylmalonyl-CoA <=> Succinyl-CoA (R00833, EC 5.4.99.2). Catalysed by methylmalonyl-CoA mutase: scpA_1 (CKCBHOJB_00872).

## Further reactions
* L-Leucine <=> 4-Methyl-2-oxopentanoate. L-Leucine + H2O + NAD+ <=> 4-Methyl-2-oxopentanoate + Ammonia + NADH + H+ (R01088, EC 1.4.1.9). Catalysed by leucine dehydrogenase: ldh (CKCBHOJB_00662).
* (S)-2-Methylbutanoyl-CoA => 2-Methylbut-2-enoyl-CoA. (S)-2-Methylbutanoyl-CoA + Acceptor <=> 2-Methylbut-2-enoyl-CoA + Reduced acceptor (R03172, EC 1.3.8.1). Catalysed by butyryl-CoA dehydrogenase: mmgC_2 (CKCBHOJB_03203).
* 2-Methylbut-2-enoyl-CoA => (2S,3S)-3-Hydroxy-2-methylbutanoyl-CoA. (2S,3S)-3-Hydroxy-2-methylbutanoyl-CoA <=> 2-Methylbut-2-enoyl-CoA + H2O (R04204, EC 4.2.1.17). Catalysed by enoyl-CoA hydratase: echA8_1 (CKCBHOJB_00605), paaF_2 (CKCBHOJB_02369); 3-hydroxyacyl-CoA dehydrogenase / enoyl-CoA hydratase / 3-hydroxybutyryl-CoA epimerase: fadJ_1 (CKCBHOJB_02270), fadJ_2 (CKCBHOJB_03122).
* (2S,3S)-3-Hydroxy-2-methylbutanoyl-CoA <=> 2-Methylacetoacetyl-CoA. (2S,3S)-3-Hydroxy-2-methylbutanoyl-CoA + NAD+ <=> 2-Methylacetoacetyl-CoA + NADH + H+ (R04203, EC 1.1.1.35). Catalysed by 3-hydroxyacyl-CoA dehydrogenase / enoyl-CoA hydratase / 3-hydroxybutyryl-CoA epimerase: fadJ_1, fadJ_2.
* 2-Methylacetoacetyl-CoA => Propanoyl-CoA + Acetyl-CoA. Propanoyl-CoA + Acetyl-CoA <=> CoA + 2-Methylacetoacetyl-CoA (R00927, EC 2.3.1.16). Catalysed by acetyl-CoA acyltransferase: fadA_2 (CKCBHOJB_02285), fadA5 (CKCBHOJB_02314), fadA_3 (CKCBHOJB_03119).
* Acetyl-CoA <=> Acetoacetyl-CoA. 2 Acetyl-CoA <=> CoA + Acetoacetyl-CoA (R00238, EC 2.3.1.16, 2.3.1.9). Catalysed by acetyl-CoA C-acetyltransferase: bktB (CKCBHOJB_02207), fadA_1 (CKCBHOJB_02269), pcaF_2 (CKCBHOJB_03123), thlA (CKCBHOJB_03204); acetyl-CoA acyltransferase: fadA_2, fadA5, fadA_3.
* 2-Methylpropanoyl-CoA => 2-Methylprop-2-enoyl-CoA. 2-Methylpropanoyl-CoA + Acceptor <=> 2-Methylprop-2-enoyl-CoA + Reduced acceptor (R02661, EC 1.3.8.1). Catalysed by butyryl-CoA dehydrogenase: mmgC_2.
* 2-Methylprop-2-enoyl-CoA => (S)-3-Hydroxyisobutyryl-CoA. 2-Methylprop-2-enoyl-CoA + H2O <=> (S)-3-Hydroxyisobutyryl-CoA (R04224, EC 4.2.1.17). Catalysed by enoyl-CoA hydratase: echA8_1, paaF_2; 3-hydroxyacyl-CoA dehydrogenase / enoyl-CoA hydratase / 3-hydroxybutyryl-CoA epimerase: fadJ_1, fadJ_2.
* 3-Methylcrotonyl-CoA <=> 3-Hydroxyisovaleryl-CoA. 3-Hydroxyisovaleryl-CoA <=> 3-Methylcrotonyl-CoA + H2O (R04137, EC 4.2.1.17). Catalysed by enoyl-CoA hydratase: echA8_1, paaF_2; 3-hydroxyacyl-CoA dehydrogenase / enoyl-CoA hydratase / 3-hydroxybutyryl-CoA epimerase: fadJ_1, fadJ_2.
* Acetoacetate => Acetoacetyl-CoA. ATP + Acetoacetate + CoA <=> AMP + Diphosphate + Acetoacetyl-CoA (R01357, EC 6.2.1.16). Catalysed by acetoacetyl-CoA synthetase: acsA_1 (CKCBHOJB_01352).
* L-Valine <=> 3-Methyl-2-oxobutanoic acid. L-Valine + 2-Oxoglutarate <=> 3-Methyl-2-oxobutanoic acid + L-Glutamate (R01214, EC 2.6.1.42). Catalysed by branched-chain amino acid aminotransferase: ilvE.
* L-Valine <=> 3-Methyl-2-oxobutanoic acid. L-Valine + H2O + NAD+ <=> 3-Methyl-2-oxobutanoic acid + Ammonia + NADH + H+ (R01434, EC 1.4.1.9). Catalysed by leucine dehydrogenase: ldh.
* 2-Methyl-3-oxopropanoate => Propanoyl-CoA. 2-Methyl-3-oxopropanoate + CoA + NAD+ <=> Propanoyl-CoA + CO2 + NADH + H+ (R00922, EC 1.2.1.27). Catalysed by malonate-semialdehyde dehydrogenase (acetylating) / methylmalonate-semialdehyde dehydrogenase: bauC (CKCBHOJB_03198).
* L-Isoleucine <=> (S)-3-Methyl-2-oxopentanoic acid. L-Isoleucine + 2-Oxoglutarate <=> (S)-3-Methyl-2-oxopentanoic acid + L-Glutamate (R02199, EC 2.6.1.42). Catalysed by branched-chain amino acid aminotransferase: ilvE.
